One subsystem of Gut microbiome atlas model msp_0850, a genome-scale metabolic model of unclassified Clostridiales 5 (metagenomic species pangenome msp_0850): 3 reactions.
The model file names no subsystems; reactions are grouped by the subsystem or pathway that their identifiers have in BiGG, VMH, KEGG or MetaCyc, so a group may be only a fragment of its pathway.

1. D-threo-2,4-diaminopentanoate:NADP+ oxidoreductase(phosphorylating), EC 1.2.1.12, 1.4.1.12
   H2O + NADP + 2,4-Diaminopentanoate <-> NADPH + NH3 + H+ + 2-Amino-4-oxopentanoate  (cytosol)

2. D-Ornithine:2-oxoglutarate aminotransferase, EC 2.6.1.21
   D-Ornithine + 2-Oxo acid <-> H+ + 2-Oxo-5-aminovalerate + D-Amino acid  (cytosol)

3. D-Arginine:2-oxoglutarate aminotransferase, EC 2.6.1.21
   D-Arginine + 2-Oxo acid <-> H+ + 2-Oxo-5-guanidinopentanoate + D-Amino acid  (cytosol)

Subsystem: D-Arginine and D-ornithine metabolism